# Protein biosynthesis > organelle machinery > plastidial ribosome biogenesis > large ribosomal subunit proteome > component uL3c

Organism: Oryza sativa Japonica Group
Source: MapMan bin assignment (MapMan store resource 541)

Genes assigned to this bin (1):
- LOC4328236 (large ribosomal subunit protein uL3c)

Identifier: 17.6.2.2.3
Parent bin: Protein biosynthesis > organelle machinery > plastidial ribosome biogenesis > large ribosomal subunit proteome
